A KEGG organism pathway
Organism: Limosilactobacillus pontis (Prokaryotes > Bacteria > Bacilli > Limosilactobacillus)
The steps and any description are KEGG's general ones. This genome's genes are matched to them by orthology.

## Reactions
D-Glucarate <=> 5-Dehydro-4-deoxy-D-glucarate. D-Glucarate <=> 5-Dehydro-4-deoxy-D-glucarate + H2O (R02752, EC 4.2.1.40). Catalysed by glucarate dehydratase: gudD (LP475_08515).
D-Glucarate <=> 2-Dehydro-3-deoxy-D-glucarate. D-Glucarate <=> 2-Dehydro-3-deoxy-D-glucarate + H2O (R08056, EC 4.2.1.40). Catalysed by glucarate dehydratase: gudD.

The pathway described above: Ascorbate and aldarate metabolism - Limosilactobacillus pontis
KEGG pathway lpon00053
Class: Metabolism > Carbohydrate metabolism
